Thiamine diphosphate biosynthesis in Neomoorella glycerini

Class: Cofactor biosynthesis. Proteins placed by automatic annotation (unreviewed entries).

Sub-pathway: 4-methyl-5-(2-phosphoethyl)-thiazole from 5-(2-hydroxyethyl)-4-methylthiazole
Step 1 of 1: hydroxyethylthiazole kinase (EC 2.7.1.50). Genes: thiM (MGLY_18610, A0A6I5ZS12)
  5-(2-hydroxyethyl)-4-methylthiazole + ATP = 4-methyl-5-(2-phosphooxyethyl)-thiazole + ADP + H(+) [RHEA:24212]

Sub-pathway: thiamine phosphate from 4-amino-2-methyl-5-diphosphomethylpyrimidine and 4-methyl-5-(2-phosphoethyl)-thiazole
Step 1 of 1: thiamine phosphate synthase (EC 2.5.1.3). Genes: thiE_1 (MGLY_07490, A0A6I5ZNR9), thiE_2 (MGLY_18220, A0A6I5ZRH1)
  2-[(2R,5Z)-2-carboxy-4-methylthiazol-5(2H)-ylidene]ethyl phosphate + 4-amino-2-methyl-5-(diphosphooxymethyl)pyrimidine + 2 H(+) = thiamine phosphate + CO2 + diphosphate [RHEA:47844]
  4-methyl-5-(2-phosphooxyethyl)-thiazole + 4-amino-2-methyl-5-(diphosphooxymethyl)pyrimidine + H(+) = thiamine phosphate + diphosphate [RHEA:22328]
  2-(2-carboxy-4-methylthiazol-5-yl)ethyl phosphate + 4-amino-2-methyl-5-(diphosphooxymethyl)pyrimidine + 2 H(+) = thiamine phosphate + CO2 + diphosphate [RHEA:47848]

Sub-pathway: thiamine diphosphate from thiamine phosphate
Step 1 of 1: thiamine-phosphate kinase (EC 2.7.4.16). Genes: thiL (MGLY_29390, A0A6I5ZUR4)
  thiamine phosphate + ATP = thiamine diphosphate + ADP [RHEA:15913]

Not placed at a step:
Member: tRNA uracil 4-sulfurtransferase (EC 2.8.1.4). Genes: thiI (MGLY_15370, A0A6I5ZQD3)
  [ThiI sulfur-carrier protein]-S-sulfanyl-L-cysteine + a uridine in tRNA + 2 reduced [2Fe-2S]-[ferredoxin] + ATP + H(+) = [ThiI sulfur-carrier protein]-L-cysteine + a 4-thiouridine in tRNA + 2 oxidized [2Fe-2S]-[ferredoxin] + AMP + diphosphate [RHEA:24176]
  [ThiS sulfur-carrier protein]-C-terminal Gly-Gly-AMP + S-sulfanyl-L-cysteinyl-[cysteine desulfurase] + AH2 = [ThiS sulfur-carrier protein]-C-terminal-Gly-aminoethanethioate + L-cysteinyl-[cysteine desulfurase] + A + AMP + 2 H(+) [RHEA:43340]
Member: phosphomethylpyrimidine synthase (EC 4.1.99.17). Genes: bzaA (MGLY_18630, A0A6I5ZSX5)
  5-amino-1-(5-phospho-beta-D-ribosyl)imidazole + S-adenosyl-L-methionine = 4-amino-2-methyl-5-(phosphooxymethyl)pyrimidine + CO + 5'-deoxyadenosine + formate + L-methionine + 3 H(+) [RHEA:24840]
Member: thiazole synthase (EC 2.8.1.10). Genes: thiG (MGLY_18240, A0A6I5ZR27)
  [ThiS sulfur-carrier protein]-C-terminal-Gly-aminoethanethioate + 2-iminoacetate + 1-deoxy-D-xylulose 5-phosphate = [ThiS sulfur-carrier protein]-C-terminal Gly-Gly + 2-[(2R,5Z)-2-carboxy-4-methylthiazol-5(2H)-ylidene]ethyl phosphate + 2 H2O + H(+) [RHEA:26297]
